One subsystem of Gut microbiome atlas model msp_1163, a genome-scale metabolic model of unclassified Ruminococcaceae (metagenomic species pangenome msp_1163): 6 reactions.
The model file names no subsystems; reactions are grouped by the subsystem or pathway that their identifiers have in BiGG, VMH, KEGG or MetaCyc, so a group may be only a fragment of its pathway.

1. ATP:pyruvate,orthophosphate phosphotransferase, EC 2.7.9.1
   PPi + AMP + Phosphoenolpyruvate -> ATP + Phosphate + Pyruvate + H+  (cytosol)

2. (S)-Malate:NADP+ oxidoreductase(oxaloacetate-decarboxylating), EC 1.1.1.38, 1.1.1.39, 1.1.1.40, 4.1.1.3
   NAD + L-Malate <-> NADH + CO2 + Pyruvate  (cytosol)

3. (S)-Malate:NADP+ oxidoreductase(oxaloacetate-decarboxylating), EC 1.1.1.38, 1.1.1.39, 1.1.1.40, 4.1.1.3
   NADP + L-Malate <-> NADPH + CO2 + Pyruvate  (cytosol)

4. (R)-Lactate:NAD+ oxidoreductase, EC 1.1.1.28
   NADH + Pyruvate + H+ -> NAD + D-Lactate  (cytosol)

5. Oxaloacetate carboxy-lyase, EC 4.1.1.3
   Oxaloacetate + H+ -> CO2 + Pyruvate  (cytosol)

6. (R)-S-Lactoylglutathione methylglyoxal-lyase (isomerizing), EC 4.4.1.5
   (R)-S-Lactoylglutathione -> GSH + 2-Oxopropanal  (cytosol)

Subsystem: Pyruvate metabolism